Organism: Arundinibacter roseus. Proteins placed by automatic annotation (unreviewed entries).

Sub-pathway: L-homocysteine from S-adenosyl-L-homocysteine
Step 1 of 1: adenosylhomocysteinase (EC 3.13.2.1). Genes: ahcY (EZE20_21530, A0A4V2X8I3)
  S-adenosyl-L-homocysteine + H2O = L-homocysteine + adenosine [RHEA:21708]

Pathway: L-homocysteine biosynthesis (amino-acid biosynthesis) in Arundinibacter roseus.
